MapMan bin: Vesicle trafficking > post-Golgi trafficking > clathrin coated vesicle (CCV) machinery > TPLATE cargo co-adaptor complex > component TPLATE
Species: Coffea canephora
Database: MapMan bin assignment (PLAZA 5.0)
Identifier: 22.3.1.7.1
Parent bin: Vesicle trafficking > post-Golgi trafficking > clathrin coated vesicle (CCV) machinery > TPLATE cargo co-adaptor complex

Genes assigned to this bin (1):
- Cc07_g00560
